Protein glycosylation in Hanseniaspora valbyensis NRRL Y-1626

Class: Protein modification. Proteins placed by automatic annotation (unreviewed entries).

Member: UDP-N-acetylglucosamine--dolichyl-phosphate N-acetylglucosaminephosphotransferase (EC 2.7.8.15). Genes: HANVADRAFT_11117 (A0A1B7T8K3)
  a di-trans,poly-cis-dolichyl phosphate + UDP-N-acetyl-alpha-D-glucosamine = an N-acetyl-alpha-D-glucosaminyl-diphospho-di-trans,poly-cis-dolichol + UMP [RHEA:13289]
Member: dolichyl-phosphate-mannose--protein mannosyltransferase (EC 2.4.1.109). Genes: HANVADRAFT_8083 (A0A1B7T9C3), HANVADRAFT_53714 (A0A1B7TAE3), HANVADRAFT_2461 (A0A1B7TDM8), HANVADRAFT_48623 (A0A1B7TEF0), HANVADRAFT_16072 (A0A1B7TJH4)
  a di-trans,poly-cis-dolichyl beta-D-mannosyl phosphate + L-seryl-[protein] = 3-O-(alpha-D-mannosyl)-L-seryl-[protein] + a di-trans,poly-cis-dolichyl phosphate + H(+) [RHEA:17377]
  a di-trans,poly-cis-dolichyl beta-D-mannosyl phosphate + L-threonyl-[protein] = 3-O-(alpha-D-mannosyl)-L-threonyl-[protein] + a di-trans,poly-cis-dolichyl phosphate + H(+) [RHEA:53396]
Member: dolichyl-phosphate beta-D-mannosyltransferase (EC 2.4.1.83). Genes: HANVADRAFT_51538 (A0A1B7THJ9)
  a di-trans,poly-cis-dolichyl phosphate + GDP-alpha-D-mannose = a di-trans,poly-cis-dolichyl beta-D-mannosyl phosphate + GDP [RHEA:21184]
Member: dolichyl-diphosphooligosaccharide--protein glycotransferase (EC 2.4.99.18). Genes: HANVADRAFT_30647 (A0A1B7TGI4)
  a di-trans,poly-cis-dolichyl diphosphooligosaccharide + L-asparaginyl-[protein] = N(4)-(oligosaccharide-(1->4)-N-acetyl-beta-D-glucosaminyl-(1->4)-N-acetyl-beta-D-glucosaminyl)-L-asparaginyl-[protein] + a di-trans,poly-cis-dolichyl diphosphate + H(+) [RHEA:22980]
Member: GDP-Man:Man2GlcNAc2-PP-dolichol alpha-1,6-mannosyltransferase (EC 2.4.1.257); GDP-Man:Man1GlcNAc2-PP-dolichol alpha-1,3-mannosyltransferase (EC 2.4.1.132). Genes: HANVADRAFT_28269 (A0A1B7T797)
  an alpha-D-Man-(1->3)-beta-D-Man-(1->4)-beta-D-GlcNAc-(1->4)-alpha-D-GlcNAc-diphospho-di-trans,poly-cis-dolichol + GDP-alpha-D-mannose = an alpha-D-Man-(1->3)-[alpha-D-Man-(1->6)]-beta-D-Man-(1->4)-beta-D-GlcNAc-(1->4)-alpha-D-GlcNAc-diphospho-di-trans,poly-cis-dolichol + GDP + H(+) [RHEA:29519]
  a beta-D-Man-(1->4)-beta-D-GlcNAc-(1->4)-alpha-D-GlcNAc-diphospho-di-trans,poly-cis-dolichol + GDP-alpha-D-mannose = an alpha-D-Man-(1->3)-beta-D-Man-(1->4)-beta-D-GlcNAc-(1->4)-alpha-D-GlcNAc-diphospho-di-trans,poly-cis-dolichol + GDP + H(+) [RHEA:29515]
Member: GDP-Man:Man3GlcNAc2-PP-dolichol alpha-1,2-mannosyltransferase (EC 2.4.1.131). Genes: HANVADRAFT_52663 (A0A1B7TDR2)
  an alpha-D-Man-(1->3)-[alpha-D-Man-(1->6)]-beta-D-Man-(1->4)-beta-D-GlcNAc-(1->4)-alpha-D-GlcNAc-diphospho-di-trans,poly-cis-dolichol + 2 GDP-alpha-D-mannose = an alpha-D-Man-(1->2)-alpha-D-Man-(1->2)-alpha-D-Man-(1->3)-[alpha-D-Man-(1->6)]-beta-D-Man-(1->4)-beta-D-GlcNAc-(1->4)-alpha-D-GlcNAc-diphospho-di-trans,poly-cis-dolichol + 2 GDP + 2 H(+) [RHEA:29523]
Member: dolichyl-P-Man:Man5GlcNAc2-PP-dolichol alpha-1,3-mannosyltransferase (EC 2.4.1.258). Genes: HANVADRAFT_4805 (A0A1B7TJY4)
  an alpha-D-Man-(1->2)-alpha-D-Man-(1->2)-alpha-D-Man-(1->3)-[alpha-D-Man-(1->6)]-beta-D-Man-(1->4)-beta-D-GlcNAc-(1->4)-alpha-D-GlcNAc-diphospho-di-trans,poly-cis-dolichol + a di-trans,poly-cis-dolichyl beta-D-mannosyl phosphate = an alpha-D-Man-(1->2)-alpha-D-Man-(1->2)-alpha-D-Man-(1->3)-[alpha-D-Man-(1->3)-alpha-D-Man-(1->6)]-beta-D-Man-(1->4)-beta-D-GlcNAc-(1->4)-alpha-D-GlcNAc-diphospho-di-trans,poly-cis-dolichol + a di-trans,poly-cis-dolichyl phosphate + H(+) [RHEA:29527]
Member: dolichyl-P-Man:Man7GlcNAc2-PP-dolichol alpha-1,6-mannosyltransferase (EC 2.4.1.260). Genes: HANVADRAFT_53753 (A0A1B7TAD5)
  an alpha-D-Man-(1->2)-alpha-D-Man-(1->2)-alpha-D-Man-(1->3)-[alpha-D-Man-(1->2)-alpha-D-Man-(1->3)-alpha-D-Man-(1->6)]-beta-D-Man-(1->4)-beta-D-GlcNAc-(1->4)-alpha-D-GlcNAc-diphospho-di-trans,poly-cis-dolichol + a di-trans,poly-cis-dolichyl beta-D-mannosyl phosphate = an alpha-D-Man-(1->2)-alpha-D-Man-(1->2)-alpha-D-Man-(1->3)-[alpha-D-Man-(1->2)-alpha-D-Man-(1->3)-[alpha-D-Man-(1->6)]-alpha-D-Man-(1->6)]-beta-D-Man-(1->4)-beta-D-GlcNAc-(1->4)-alpha-D-GlcNAc-diphospho-di-trans,poly-cis-dolichol + a di-trans,poly-cis-dolichyl phosphate + H(+) [RHEA:29535]
Member: dolichyl-P-Glc:Glc2Man9GlcNAc2-PP-dolichol alpha-1,2-glucosyltransferase (EC 2.4.1.256). Genes: HANVADRAFT_15666 (A0A1B7TBT4)
  an alpha-D-Glc-(1->3)-alpha-D-Glc-(1->3)-alpha-D-Man-(1->2)-alpha-D-Man-(1->2)-alpha-D-Man-(1->3)-[alpha-D-Man-(1->2)-alpha-D-Man-(1->3)-[alpha-D-Man-(1->2)-alpha-D-Man-(1->6)]-alpha-D-Man-(1->6)]-beta-D-Man-(1->4)-beta-D-GlcNAc-(1->4)-alpha-D-GlcNAc-diphospho-di-trans,poly-cis-dolichol + a di-trans,poly-cis-dolichyl beta-D-glucosyl phosphate = a alpha-D-Glc-(1->2)-alpha-D-Glc-(1->3)-alpha-D-Glc-(1->3)-alpha-D-Man-(1->2)-alpha-D-Man-(1->2)-alpha-D-Man-(1->3)-[alpha-D-Man-(1->2)-alpha-D-Man-(1->3)-[alpha-D-Man-(1->2)-alpha-D-Man-(1->6)]-alpha-D-Man-(1->6)]-beta-D-Man-(1->4)-beta-D-GlcNAc-(1->4)-alpha-D-GlcNAc-diphospho-di-trans,poly-cis-dolichol + a di-trans,poly-cis-dolichyl phosphate + H(+) [RHEA:29543]
Member: dolichyl-P-Glc:Glc1Man9GlcNAc2-PP-dolichol alpha-1,3-glucosyltransferase (EC 2.4.1.265). Genes: HANVADRAFT_22837 (A0A1B7TGI9)
  an alpha-D-Glc-(1->3)-alpha-D-Man-(1->2)-alpha-D-Man-(1->2)-alpha-D-Man-(1->3)-[alpha-D-Man-(1->2)-alpha-D-Man-(1->3)-[alpha-D-Man-(1->2)-alpha-D-Man-(1->6)]-alpha-D-Man-(1->6)]-beta-D-Man-(1->4)-beta-D-GlcNAc-(1->4)-alpha-D-GlcNAc-diphospho-di-trans,poly-cis-dolichol + a di-trans,poly-cis-dolichyl beta-D-glucosyl phosphate = an alpha-D-Glc-(1->3)-alpha-D-Glc-(1->3)-alpha-D-Man-(1->2)-alpha-D-Man-(1->2)-alpha-D-Man-(1->3)-[alpha-D-Man-(1->2)-alpha-D-Man-(1->3)-[alpha-D-Man-(1->2)-alpha-D-Man-(1->6)]-alpha-D-Man-(1->6)]-beta-D-Man-(1->4)-beta-D-GlcNAc-(1->4)-alpha-D-GlcNAc-diphospho-di-trans,poly-cis-dolichol + a di-trans,poly-cis-dolichyl phosphate + H(+) [RHEA:31307]
Member: ditrans,polycis-polyprenyl diphosphate synthase [(2E,6E)-farnesyl diphosphate specific] (EC 2.5.1.87). Genes: HANVADRAFT_53378 (A0A1B7TBJ9)
  n isopentenyl diphosphate + (2E,6E)-farnesyl diphosphate = a di-trans,poly-cis-polyprenyl diphosphate + n diphosphate [RHEA:53008]
Other members. Genes: HANVADRAFT_50076 (A0A1B7T9N2), HANVADRAFT_41907 (A0A1B7TA26), HANVADRAFT_12947 (A0A1B7TC32), HANVADRAFT_2950 (A0A1B7TC68), HANVADRAFT_24700 (A0A1B7TDE9), HANVADRAFT_52857 (A0A1B7TDP1), HANVADRAFT_32153 (A0A1B7TDY8), HANVADRAFT_56122 (A0A1B7TE16), HANVADRAFT_52627 (A0A1B7TEB7), HANVADRAFT_55121 (A0A1B7THY8)
